TRNA-queuosine biosynthesis in Gilliamella bombicola

Class: tRNA modification. Proteins placed by automatic annotation (unreviewed entries).

Member: preQ1 synthase (EC 1.7.1.13). Genes: queF (GA0061081_1013, A0A1C3YNP3)
  7-aminomethyl-7-carbaguanine + 2 NADP(+) = 7-cyano-7-carbaguanine + 2 NADPH + 3 H(+) [RHEA:13409]
Member: tRNA-guanosine(34) preQ1 transglycosylase (EC 2.4.2.29). Genes: tgt (GA0061081_11429, A0A1C4D8L6)
  7-aminomethyl-7-carbaguanine + guanosine(34) in tRNA = 7-aminomethyl-7-carbaguanosine(34) in tRNA + guanine [RHEA:24104]
Member: S-adenosylmethionine:tRNA ribosyltransferase-isomerase (EC 2.4.99.17). Genes: queA (GA0061081_11431, A0A1C4D8D5)
  7-aminomethyl-7-carbaguanosine(34) in tRNA + S-adenosyl-L-methionine = epoxyqueuosine(34) in tRNA + adenine + L-methionine + 2 H(+) [RHEA:32155]
Member: epoxyqueuosine reductase (EC 1.17.99.6). Genes: queH (GA0061081_102336, A0A1C4ABN4)
  epoxyqueuosine(34) in tRNA + AH2 = queuosine(34) in tRNA + A + H2O [RHEA:32159]
